# Nutrient uptake > metal homeostasis > iron > regulation > iron-binding sensor (HRZ/BRUTUS)

Organism: Vaccinium macrocarpon
Source: MapMan bin assignment (PLAZA 5.0)

Genes assigned to this bin (3):
- vmacro01391
- vmacro17704
- vmacro19420

Identifier: 25.4.2.1.1
Parent bin: Nutrient uptake > metal homeostasis > iron > regulation
